Glycosylphosphatidylinositol-anchor biosynthesis in Embleya hyalina

Class: Glycolipid biosynthesis. Proteins placed by automatic annotation (unreviewed entries).

Other members. Genes: EHYA_07644 (A0A401YZD2), EHYA_09509 (A0A401Z4H2)
